Lysine degradation - Metapseudomonas furukawaii
KEGG pathway pfuw00310
Organism: Metapseudomonas furukawaii (Prokaryotes > Bacteria > other Gammaproteobacteria > Metapseudomonas)
Derived from the reference map by orthology, which does not show that the pathway is active here.
Class: Metabolism > Amino acid metabolism

[Lysine degradation, bacteria, L-lysine => glutarate => succinate/acetyl-CoA (module M00957, complete in this genome)]
Step 1: L-Lysine => 5-Aminopentanamide. L-Lysine + Oxygen <=> 5-Aminopentanamide + CO2 + H2O (R00449, EC 1.13.12.2). Catalysed by lysine 2-monooxygenase: KF707C_4430.
Step 2: 5-Aminopentanamide => 5-Aminopentanoate. 5-Aminopentanamide + H2O <=> 5-Aminopentanoate + Ammonia (R02273, EC 3.5.1.30). Catalysed by 5-aminopentanamidase: KF707C_4420.
Step 3: 5-Aminopentanoate <=> 5-Oxopentanoate. 5-Aminopentanoate + 2-Oxoglutarate <=> 5-Oxopentanoate + L-Glutamate (R02274, EC 2.6.1.48). Catalysed by 5-aminovalerate/4-aminobutyrate aminotransferase: KF707C_1190, KF707C_14180, KF707C_41160.
Step 4: 5-Oxopentanoate <=> Glutarate. 5-Oxopentanoate + NAD+ + H2O <=> Glutarate + NADH + H+ (R02401, EC 1.2.1.20). Catalysed by succinate-semialdehyde dehydrogenase / glutarate-semialdehyde dehydrogenase: KF707C_1170, KF707C_14170, KF707C_41170.
Step 5: Glutarate + 2-Oxoglutarate => (S)-2-Hydroxyglutarate + Succinate. Glutarate + 2-Oxoglutarate + Oxygen <=> (S)-2-Hydroxyglutarate + Succinate + CO2 (R12216, EC 1.14.11.64). Catalysed by glutarate dioxygenase: KF707C_14030, KF707C_41190.
Step 6: (S)-2-Hydroxyglutarate => 2-Oxoglutarate. (S)-2-Hydroxyglutarate + Quinone <=> 2-Oxoglutarate + Hydroquinone (R12217, EC 1.1.5.13). Catalysed by (S)-2-hydroxyglutarate dehydrogenase: KF707C_14040, KF707C_41180.
Step 7: From the product of step 4: Glutarate => Glutaryl-CoA. Glutarate + Succinyl-CoA <=> Glutaryl-CoA + Succinate (R13035, EC 2.8.3.-). Catalysed by glutaryl-CoA transferase: KF707C_1110.
Step 8: Glutaryl-CoA => Crotonoyl-CoA. Glutaryl-CoA + Electron-transferring flavoprotein <=> Crotonoyl-CoA + Reduced electron-transferring flavoprotein + CO2 (R02488, EC 1.3.8.6). Catalysed by glutaryl-CoA dehydrogenase: KF707C_1100.
Step 9: Crotonoyl-CoA => (S)-3-Hydroxybutanoyl-CoA. (S)-3-Hydroxybutanoyl-CoA <=> Crotonoyl-CoA + H2O (R03026, EC 4.2.1.17). Catalysed by enoyl-CoA hydratase: KF707C_25230, KF707C_30290, KF707C_30420; 3-hydroxyacyl-CoA dehydrogenase / enoyl-CoA hydratase / 3-hydroxybutyryl-CoA epimerase: KF707C_33260; 3-hydroxyacyl-CoA dehydrogenase / enoyl-CoA hydratase / 3-hydroxybutyryl-CoA epimerase / enoyl-CoA isomerase: KF707C_34520.
Step 10: (S)-3-Hydroxybutanoyl-CoA <=> Acetoacetyl-CoA. (S)-3-Hydroxybutanoyl-CoA + NAD+ <=> Acetoacetyl-CoA + NADH + H+ (R01975, EC 1.1.1.35). Catalysed by 3-hydroxyacyl-CoA dehydrogenase / enoyl-CoA hydratase / 3-hydroxybutyryl-CoA epimerase: KF707C_33260; 3-hydroxyacyl-CoA dehydrogenase / enoyl-CoA hydratase / 3-hydroxybutyryl-CoA epimerase / enoyl-CoA isomerase: KF707C_34520.
Step 11: Acetoacetyl-CoA => Acetyl-CoA. 2 Acetyl-CoA <=> CoA + Acetoacetyl-CoA (R00238, EC 2.3.1.9). Catalysed by acetyl-CoA C-acetyltransferase: KF707C_20930, KF707C_23020, KF707C_25210, KF707C_32490, KF707C_33270, KF707C_37900, KF707C_48970, KF707C_50680.

[Lysine degradation, bacteria, L-lysine => D-lysine => succinate (module M00960, complete in this genome)]
Step 1: L-Lysine <=> D-Lysine (R00460, EC 5.1.1.10). Catalysed by amino-acid racemase: KF707C_52750.
Step 2: D-Lysine <=> 6-Amino-2-oxohexanoate (R13034). Catalysed by D-lysine oxidase: KF707C_2200.
Step 3: 6-Amino-2-oxohexanoate => Delta1-Piperideine-2-carboxylate. 6-Amino-2-oxohexanoate <=> Delta1-Piperideine-2-carboxylate + H2O (R04175). Non-enzymatic.
Step 4: Delta1-Piperideine-2-carboxylate => L-Pipecolate. L-Pipecolate + NADP+ <=> Delta1-Piperideine-2-carboxylate + NADPH + H+ (R02203, EC 1.5.1.21). Catalysed by delta1-piperideine-2-carboxylate reductase: KF707C_2150, KF707C_24890.
Step 5: L-Pipecolate => (S)-2,3,4,5-Tetrahydropyridine-2-carboxylate. (S)-2,3,4,5-Tetrahydropyridine-2-carboxylate <=> L-Pipecolate (R08414). Catalysed by L-pipecolate oxidase: KF707C_29420, KF707C_51670.
Step 6: (S)-2,3,4,5-Tetrahydropyridine-2-carboxylate => L-2-Aminoadipate 6-semialdehyde. Reaction R02317. No gene is listed for this step.
Step 7: L-2-Aminoadipate 6-semialdehyde <=> L-2-Aminoadipate (R13037). Catalysed by L-aminoadipate-semialdehyde dehydrogenase: KF707C_29440, KF707C_51680.
Step 8: L-2-Aminoadipate <=> 2-Oxoadipate. L-2-Aminoadipate + 2-Oxoglutarate <=> 2-Oxoadipate + L-Glutamate (R01939, EC 2.6.1.39). Catalysed by 2-aminoadipate transaminase: KF707C_29460.
Step 9: 2-Oxoadipate => (R)-2-Hydroxyglutarate. 2-Oxoadipate + Oxygen <=> (R)-2-Hydroxyglutarate + CO2 (R13011, EC 1.13.11.93). Catalysed by 2-oxoadipate dioxygenase/decarboxylase: KF707C_29480.
Step 10: (R)-2-Hydroxyglutarate <=> 2-Oxoglutarate (R13036, EC 1.1.-.-). Catalysed by (R)-2-hydroxyglutarate dehydrogenase: KF707C_29470.
Step 11: 2-Oxoglutarate => Succinate. Reaction R12216 (KF707C_14030, KF707C_41190), as in step 5 of module M00957.

[Further reactions]
* [Dihydrolipoyllysine-residue succinyltransferase] S-glutaryldihydrolipoyllysine => Glutaryl-CoA. Glutaryl-CoA + Enzyme N6-(dihydrolipoyl)lysine <=> CoA + [Dihydrolipoyllysine-residue succinyltransferase] S-glutaryldihydrolipoyllysine (R02571, EC 2.3.1.61). Catalysed by 2-oxoglutarate dehydrogenase E2 component (dihydrolipoamide succinyltransferase): KF707C_33970.
* Enzyme N6-(dihydrolipoyl)lysine => Enzyme N6-(lipoyl)lysine. Enzyme N6-(dihydrolipoyl)lysine + NAD+ <=> Enzyme N6-(lipoyl)lysine + NADH + H+ (R07618, EC 1.8.1.4). Catalysed by dihydrolipoyl dehydrogenase: KF707C_33960.
* 5-Aminopentanal => 5-Aminopentanoate. 5-Aminopentanal + NAD+ + H2O <=> 5-Aminopentanoate + NADH + H+ (R12215, EC 1.2.1.19). Catalysed by aminobutyraldehyde dehydrogenase: KF707C_33410, KF707C_45880, KF707C_45930.
* L-Hydroxylysine => 5-Phosphooxy-L-lysine. GTP + L-Hydroxylysine <=> GDP + 5-Phosphooxy-L-lysine (R03378, EC 2.7.1.81). Catalysed by hydroxylysine kinase: KF707C_40650.
* 4-Trimethylammoniobutanal => 4-Trimethylammoniobutanoate. 4-Trimethylammoniobutanal + NAD+ + H2O <=> 4-Trimethylammoniobutanoate + NADH + H+ (R03283, EC 1.2.1.3). Catalysed by aldehyde dehydrogenase (NAD+): KF707C_25940, KF707C_29960.

[Compounds on the reference map, across all species]
Acetyl-CoA; 2-Oxoglutarate; Glycine; Succinate; L-Lysine; Thiamin diphosphate; Butanoyl-CoA; Acetoacetate; 2-Oxoadipate; Acetoacetyl-CoA; L-Pipecolate; 5-Aminopentanoate; N6-(L-1,3-Dicarboxypropyl)-L-lysine; (S)-2,3,4,5-Tetrahydropyridine-2-carboxylate; Carnitine; Glutarate; Glutaryl-CoA; D-Lysine; Crotonoyl-CoA; L-2-Aminoadipate; 5-Aminopentanamide; (R)-2-Hydroxyglutarate; (3S)-3,6-Diaminohexanoate; (S)-3-Hydroxybutanoyl-CoA; 4-Trimethylammoniobutanal; 4-Trimethylammoniobutanoate; (3S,5S)-3,5-Diaminohexanoate; Procollagen 5-hydroxy-L-lysine; (3S)-3-Hydroxy-N6,N6,N6-trimethyl-L-lysine; Cadaverine; Protein lysine; N6-Acetyl-L-lysine; 5-Acetamidopentanoate; (S)-2-Hydroxyglutarate; 6-Amino-2-oxohexanoate; 5-Oxopentanoate; 5-Phosphooxy-L-lysine; (S)-5-Amino-3-oxohexanoic acid; N6,N6,N6-Trimethyl-L-lysine; D-Lysopine; L-2-Aminoadipate 6-semialdehyde; Delta1-Piperideine-2-carboxylate; 5-(D-Galactosyloxy)-L-lysine-procollagen; (2R,5S)-2,5-Diaminohexanoate; L-3-Aminobutyryl-CoA; Protein N6-methyl-L-lysine; Protein N6,N6-dimethyl-L-lysine; Protein N6,N6,N6-trimethyl-L-lysine; 6-Acetamido-2-oxohexanoate; 2-Amino-5-oxohexanoate; [Dihydrolipoyllysine-residue succinyltransferase] S-glutaryldihydrolipoyllysine; 5-Aminopentanal; Enzyme N6-(lipoyl)lysine; Enzyme N6-(dihydrolipoyl)lysine; L-Hydroxylysine; 4-Carboxy-1-hydroxybutyryl-ThPP

[Modules complete in this genome]
* Lysine degradation, bacteria, L-lysine => glutarate => succinate/acetyl-CoA (M00957)
* Lysine degradation, bacteria, L-lysine => D-lysine => succinate (M00960)

[Related pathways]
* Citrate cycle (TCA cycle); Lysine biosynthesis; Biotin metabolism
